Tetrahydrofolate biosynthesis in Amycolatopsis alkalitolerans

Class: Cofactor biosynthesis. Proteins placed by automatic annotation (unreviewed entries).

Sub-pathway: 2-amino-4-hydroxy-6-hydroxymethyl-7,8-dihydropteridine diphosphate from 7,8-dihydroneopterin triphosphate
Step 3 of 4: dihydroneopterin aldolase (EC 4.1.2.25). Genes: folB (FG385_05935, A0A5C4M9C5)
  7,8-dihydroneopterin = 6-hydroxymethyl-7,8-dihydropterin + glycolaldehyde [RHEA:10540]
Step 4 of 4: 2-amino-4-hydroxy-6-hydroxymethyldihydropteridine diphosphokinase (EC 2.7.6.3). Genes: folK (FG385_05940, A0A5C4M590)
  6-hydroxymethyl-7,8-dihydropterin + ATP = (7,8-dihydropterin-6-yl)methyl diphosphate + AMP + H(+) [RHEA:11412]

Sub-pathway: 7,8-dihydrofolate from 2-amino-4-hydroxy-6-hydroxymethyl-7,8-dihydropteridine diphosphate and 4-aminobenzoate
Step 1 of 2: dihydropteroate synthase (EC 2.5.1.15). Genes: folP (FG385_15775, A0A5C4LZ79)
  (7,8-dihydropterin-6-yl)methyl diphosphate + 4-aminobenzoate = 7,8-dihydropteroate + diphosphate [RHEA:19949]
